One subsystem of EMBL GEMs Cohnella kolymensis VKM B 2846, a genome-scale metabolic model of Cohnella kolymensis VKM B 2846: 3 reactions and 3 genes.
The model file names no subsystems; reactions are grouped by the subsystem or pathway that their identifiers have in BiGG, VMH, KEGG or MetaCyc, so a group may be only a fragment of its pathway.

reaction | equation | compartment | EC | gene rule | PMID
5 carboxymethyl 2 hydroxymuconate delta isomerase | 5-Carboxymethyl-2-hydroxymuconate → 5-Carboxy-2-oxohept-3-enedioate | cytosol | 5.3.3.10 | - | -
2-hydroxyhepta-2,4-diene-1,7-dioate isomerase | 2-Hydroxyhepta-2-4-dienedioate ⇌ 2-Oxohept-3-ene-1,7-dioate | cytosol | - | WP_041063986.1 | -
2-oxo-hept-3-ene-1,7-dioate hydratase | H2O + 2-Oxohept-3-ene-1,7-dioate → 2,4-Dihydroxyhept-2-enedioate | cytosol | 4.2.1.- | WP_041058276.1 or WP_041062473.1 | -

Genes: WP_041063986.1, WP_041058276.1, WP_041062473.1

Subsystem: Tyrosine metabolism